LPS lipid A biosynthesis in Hymenobacter ginkgonis

Class: Bacterial outer membrane biogenesis. Proteins placed by automatic annotation (unreviewed entries).

Member: UDP-3-O-(3-hydroxymyristoyl)glucosamine N-acyltransferase (EC 2.3.1.191). Genes: lpxD (GO988_13405, A0A7K1TFZ9)
  a UDP-3-O-[(3R)-3-hydroxyacyl]-alpha-D-glucosamine + a (3R)-hydroxyacyl-[ACP] = a UDP-2-N,3-O-bis[(3R)-3-hydroxyacyl]-alpha-D-glucosamine + holo-[ACP] + H(+) [RHEA:53836]
